Nicotinate and nicotinamide metabolism - Butyrivibrio fibrisolvens
KEGG pathway bfi00760
Organism: Butyrivibrio fibrisolvens (Prokaryotes > Bacteria > Clostridia > Butyrivibrio)
Derived from the reference map by orthology, which does not show that the pathway is active here.
Class: Metabolism > Metabolism of cofactors and vitamins

NAD biosynthesis, aspartate => quinolinate => NAD (module M00115, partly present):
1) L-Aspartate => Iminoaspartate. L-Aspartate + Oxygen <=> Iminoaspartate + Hydrogen peroxide (R00481, EC 1.4.3.16). Catalysed by L-aspartate oxidase: CIY_04250.
2) Iminoaspartate => Quinolinate. Quinolinate + 2 H2O + Orthophosphate <=> Iminoaspartate + Glycerone phosphate (R04292, EC 2.5.1.72). Catalysed by quinolinate synthase: CIY_04260.
3) Quinolinate => Nicotinate D-ribonucleotide. Nicotinate D-ribonucleotide + Diphosphate + CO2 <=> Quinolinate + 5-Phospho-alpha-D-ribose 1-diphosphate (R03348, EC 2.4.2.19). Catalysed by nicotinate-nucleotide pyrophosphorylase (carboxylating): CIY_04240.
4) Nicotinate D-ribonucleotide <=> Deamino-NAD+. Reaction R03005. No gene is listed for this step.
5) Deamino-NAD+ => NAD+. ATP + Deamino-NAD+ + Ammonia <=> AMP + Diphosphate + NAD+ (R00189, EC 6.3.1.5). Catalysed by NAD+ synthase: CIY_04400.

Further reactions:
  Nicotinate D-ribonucleotide <=> Nicotinate. Nicotinate D-ribonucleotide + Diphosphate + ADP + Orthophosphate <=> Nicotinate + 5-Phospho-alpha-D-ribose 1-diphosphate + ATP + H2O + H+ (R01724, EC 6.3.4.21). Catalysed by nicotinate phosphoribosyltransferase: CIY_05830.
  Nicotinate D-ribonucleotide => Nicotinate D-ribonucleoside. Nicotinate D-ribonucleotide + H2O <=> Nicotinate D-ribonucleoside + Orthophosphate (R03346, EC 3.1.3.5). Catalysed by 5'/3'-nucleotidase: CIY_16520; 5'-nucleotidase / UDP-sugar diphosphatase: CIY_22480.
  Nicotinate D-ribonucleoside <=> Nicotinate. Nicotinate D-ribonucleoside + Orthophosphate <=> Nicotinate + alpha-D-Ribose 1-phosphate + H+ (R02295, EC 2.4.2.1). Catalysed by purine-nucleoside phosphorylase: CIY_01240.
  NAD+ => NADP+. ATP + NAD+ <=> ADP + NADP+ (R00104, EC 2.7.1.23). Catalysed by NAD+ kinase: CIY_16600.
  Nicotinamide D-ribonucleotide => Nicotinate D-ribonucleotide. Nicotinamide D-ribonucleotide + H2O <=> Nicotinate D-ribonucleotide + Ammonia (R02322, EC 3.5.1.42). Catalysed by nicotinamide-nucleotide amidase: CIY_18520.
  Nicotinamide D-ribonucleotide => Nicotinamide-beta-riboside. Nicotinamide D-ribonucleotide + H2O <=> Nicotinamide-beta-riboside + Orthophosphate (R02323, EC 3.1.3.5). Catalysed by 5'/3'-nucleotidase: CIY_16520; 5'-nucleotidase / UDP-sugar diphosphatase: CIY_22480.
  Nicotinamide-beta-riboside <=> Nicotinamide. Nicotinamide-beta-riboside + Orthophosphate <=> Nicotinamide + alpha-D-Ribose 1-phosphate (R02294, EC 2.4.2.1). Catalysed by purine-nucleoside phosphorylase: CIY_01240.
